A KEGG organism pathway
Organism: Streptomyces hundungensis (Prokaryotes > Bacteria > Actinomycetota > Streptomyces)
Derived from the reference map by orthology, which does not show that the pathway is active here.

## Reactions
* L-Tyrosine => L-Tyrosyl-tRNA(Tyr). ATP + L-Tyrosine + tRNA(Tyr) <=> AMP + Diphosphate + L-Tyrosyl-tRNA(Tyr) (R02918, EC 6.1.1.1). Catalysed by tyrosyl-tRNA synthetase: tyrS (DWB77_05906).
* L-Alanine => L-Alanyl-tRNA. ATP + L-Alanine + tRNA(Ala) <=> AMP + Diphosphate + L-Alanyl-tRNA (R03038, EC 6.1.1.7). Catalysed by alanyl-tRNA synthetase: alaS_1 (DWB77_06256).
* L-Arginine => L-Arginyl-tRNA(Arg). ATP + L-Arginine + tRNA(Arg) <=> AMP + Diphosphate + L-Arginyl-tRNA(Arg) (R03646, EC 6.1.1.19). Catalysed by arginyl-tRNA synthetase: argS_1 (DWB77_02571), argS_2 (DWB77_03395).
* L-Asparaginyl-tRNA(Asn) => L-Aspartyl-tRNA(Asn). L-Asparaginyl-tRNA(Asn) + L-Glutamate + Orthophosphate + ADP <=> L-Aspartyl-tRNA(Asn) + L-Glutamine + ATP + H2O (R04212, EC 6.3.5.6). Catalysed by aspartyl-tRNA(Asn)/glutamyl-tRNA(Gln) amidotransferase subunit A: gatA (DWB77_02400), aam_2 (DWB77_04867); aspartyl-tRNA(Asn)/glutamyl-tRNA(Gln) amidotransferase subunit B: gatB (DWB77_02398); aspartyl-tRNA(Asn)/glutamyl-tRNA(Gln) amidotransferase subunit C: gatC (DWB77_02401).
* L-Cysteine => L-Cysteinyl-tRNA(Cys). ATP + L-Cysteine + tRNA(Cys) <=> AMP + Diphosphate + L-Cysteinyl-tRNA(Cys) (R03650, EC 6.1.1.16). Catalysed by cysteinyl-tRNA synthetase: cysS (DWB77_03605).
* Glutaminyl-tRNA => L-Glutamyl-tRNA(Gln). Glutaminyl-tRNA + L-Glutamate + Orthophosphate + ADP <=> L-Glutamyl-tRNA(Gln) + L-Glutamine + ATP + H2O (R03905, EC 6.3.5.7). Catalysed by aspartyl-tRNA(Asn)/glutamyl-tRNA(Gln) amidotransferase subunit A: gatA, aam_2; aspartyl-tRNA(Asn)/glutamyl-tRNA(Gln) amidotransferase subunit B: gatB; aspartyl-tRNA(Asn)/glutamyl-tRNA(Gln) amidotransferase subunit C: gatC.
* Glycine => Glycyl-tRNA(Gly). ATP + Glycine + tRNA(Gly) <=> AMP + Diphosphate + Glycyl-tRNA(Gly) (R03654, EC 6.1.1.14). Catalysed by glycyl-tRNA synthetase: glyQS (DWB77_05233).
* L-Histidine => L-Histidyl-tRNA(His). ATP + L-Histidine + tRNA(His) <=> AMP + Diphosphate + L-Histidyl-tRNA(His) (R03655, EC 6.1.1.21). Catalysed by histidyl-tRNA synthetase: hisS (DWB77_06244).
* L-Isoleucine => L-Isoleucyl-tRNA(Ile). ATP + L-Isoleucine + tRNA(Ile) <=> AMP + Diphosphate + L-Isoleucyl-tRNA(Ile) (R03656, EC 6.1.1.5). Catalysed by isoleucyl-tRNA synthetase: ileS (DWB77_05655).
* L-Leucine => L-Leucyl-tRNA. ATP + L-Leucine + tRNA(Leu) <=> AMP + Diphosphate + L-Leucyl-tRNA (R03657, EC 6.1.1.4). Catalysed by leucyl-tRNA synthetase: leuS_1 (DWB77_01184), leuS_2 (DWB77_05128).
* L-Lysine => L-Lysyl-tRNA. ATP + L-Lysine + tRNA(Lys) <=> AMP + Diphosphate + L-Lysyl-tRNA (R03658, EC 6.1.1.6). Catalysed by lysyl-tRNA synthetase, class I: lysS (DWB77_03394); lysyl-tRNA synthetase, class II: lysX_1 (DWB77_01307), lysX_2 (DWB77_03486), lysX_3 (DWB77_05556).
* L-Methionine => L-Methionyl-tRNA. ATP + L-Methionine + tRNA(Met) <=> AMP + Diphosphate + L-Methionyl-tRNA (R03659, EC 6.1.1.10). Catalysed by methionyl-tRNA synthetase: metG_1 (DWB77_01499), metG_2 (DWB77_04026).
* L-Methionyl-tRNA + 10-Formyltetrahydrofolate <=> Tetrahydrofolate + N-Formylmethionyl-tRNA (R03940, EC 2.1.2.9). Catalysed by methionyl-tRNA formyltransferase: fmt (DWB77_06284).
* L-Phenylalanine => L-Phenylalanyl-tRNA(Phe). ATP + L-Phenylalanine + tRNA(Phe) <=> AMP + Diphosphate + L-Phenylalanyl-tRNA(Phe) (R03660, EC 6.1.1.20). Catalysed by phenylalanyl-tRNA synthetase alpha chain: pheS (DWB77_06156); phenylalanyl-tRNA synthetase beta chain: pheT (DWB77_06157).
* L-Proline => L-Prolyl-tRNA(Pro). ATP + L-Proline + tRNA(Pro) <=> AMP + Diphosphate + L-Prolyl-tRNA(Pro) (R03661, EC 6.1.1.15). Catalysed by prolyl-tRNA synthetase: proS_2 (DWB77_02209), proS_3 (DWB77_02289).
* L-Serine => L-Seryl-tRNA(Ser). ATP + L-Serine + tRNA(Ser) <=> AMP + Diphosphate + L-Seryl-tRNA(Ser) (R03662, EC 6.1.1.11). Catalysed by seryl-tRNA synthetase: serS_1 (DWB77_03830), serS_2 (DWB77_04252).
* L-Threonine => L-Threonyl-tRNA(Thr). ATP + L-Threonine + tRNA(Thr) <=> AMP + Diphosphate + L-Threonyl-tRNA(Thr) (R03663, EC 6.1.1.3). Catalysed by threonyl-tRNA synthetase: thrS_1 (DWB77_06221), thrS_2 (DWB77_06638).
* L-Tryptophan => L-Tryptophanyl-tRNA(Trp). ATP + L-Tryptophan + tRNA(Trp) <=> AMP + Diphosphate + L-Tryptophanyl-tRNA(Trp) (R03664, EC 6.1.1.2). Catalysed by tryptophanyl-tRNA synthetase: trpS (DWB77_03071), trpS2 (DWB77_04035).
* L-Valine => L-Valyl-tRNA(Val). ATP + L-Valine + tRNA(Val) <=> AMP + Diphosphate + L-Valyl-tRNA(Val) (R03665, EC 6.1.1.9). Catalysed by valyl-tRNA synthetase: valS (DWB77_05080).
* L-Aspartate => L-Aspartyl-tRNA(Asp). tRNA(Asp) + L-Aspartate + ATP <=> L-Aspartyl-tRNA(Asp) + Diphosphate + AMP (R05577, EC 6.1.1.12). Catalysed by aspartyl-tRNA synthetase: aspS (DWB77_03999).
* L-Glutamate => L-Glutamyl-tRNA(Glu). tRNA(Glu) + L-Glutamate + ATP <=> L-Glutamyl-tRNA(Glu) + Diphosphate + AMP (R05578, EC 6.1.1.17). Catalysed by glutamyl-tRNA synthetase: gltX (DWB77_02339).
* L-Serine => L-Seryl-tRNA(Sec). ATP + L-Serine + tRNA(Sec) <=> AMP + Diphosphate + L-Seryl-tRNA(Sec) (R08218, EC 6.1.1.11). Catalysed by seryl-tRNA synthetase: serS_1, serS_2.

## Other genes on the map
* DWB77_03925: tRNA-Ala [K14218]
* DWB77_04486: tRNA-Ala [K14218]
* DWB77_05121: tRNA-Ala [K14218]
* DWB77_05125: tRNA-Ala [K14218]
* DWB77_02573: tRNA-Arg [K14219]
* DWB77_03798: tRNA-Arg [K14219]
* DWB77_04442: tRNA-Arg [K14219]
* DWB77_05008: tRNA-Arg [K14219]
* DWB77_05279: tRNA-Asn [K14220]
* DWB77_05280: tRNA-Asn [K14220]
* DWB77_03721: tRNA-Asp [K14221]
* DWB77_03727: tRNA-Asp [K14221]
* DWB77_04760: tRNA-Cys [K14222]
* DWB77_06204: tRNA-Cys [K14222]
* DWB77_02333: tRNA-Gln [K14223]
* DWB77_02336: tRNA-Gln [K14223]
* DWB77_04551: tRNA-Gln [K14223]
* DWB77_02332: tRNA-Glu [K14224]
* DWB77_02334: tRNA-Glu [K14224]
* DWB77_02335: tRNA-Glu [K14224]
* DWB77_03720: tRNA-Glu [K14224]
* DWB77_03741: tRNA-Gly [K14225]
* DWB77_03746: tRNA-Gly [K14225]
* DWB77_04108: tRNA-Gly [K14225]
* DWB77_05072: tRNA-Gly [K14225]
* DWB77_06205: tRNA-Gly [K14225]
* DWB77_04897: tRNA-His [K14226]
* DWB77_03919: tRNA-Ile [K14227]
* DWB77_01514: tRNA-Leu [K14228]
* DWB77_03943: tRNA-Ser [K14228]
* DWB77_04586: tRNA-Leu [K14228]
* DWB77_04804: tRNA-Leu [K14228]
* DWB77_05734: tRNA-Leu [K14228]
* DWB77_06066: tRNA-Leu [K14228]
* DWB77_03715: tRNA-Lys [K14229]
* DWB77_04852: tRNA-Lys [K14229]
* DWB77_04861: tRNA-Lys [K14229]
* DWB77_04872: tRNA-Lys [K14229]
* DWB77_00606: tRNA-Met [K14230]
* DWB77_02695: tRNA-Met [K14230]
* DWB77_02697: tRNA-Met [K14230]
* DWB77_03250: tRNA-Met [K14230]
* DWB77_03713: tRNA-Met [K14230]
* DWB77_05281: tRNA-Met [K14230]
* DWB77_07028: tRNA-Met [K14230]
* DWB77_03722: tRNA-Phe [K14231]
* DWB77_01355: tRNA-Pro [K14232]
* DWB77_01373: tRNA-Pro [K14232]
* DWB77_04192: tRNA-Pro [K14232]
* DWB77_05073: tRNA-Pro [K14232]
* DWB77_03752: tRNA-Ser [K14233]
* DWB77_03768: tRNA-Ser [K14233]
* DWB77_03799: tRNA-Ser [K14233]
* DWB77_03813: tRNA-Ser [K14233]
* DWB77_02166: tRNA-Thr [K14234]
* DWB77_03251: tRNA-Thr [K14234]
* DWB77_03599: tRNA-Thr [K14234]
* DWB77_04236: tRNA-Thr [K14234]
* DWB77_03239: tRNA-Trp [K14235]
* DWB77_07352: tRNA-Trp [K14235]
* DWB77_03254: tRNA-Tyr [K14236]
* DWB77_05344: tRNA-Val [K14237]
* DWB77_06201: tRNA-Val [K14237]
* DWB77_06202: tRNA-Val [K14237]
* DWB77_06203: tRNA-Val [K14237]
* DWB77_06215: tRNA-Val [K14237]
* DWB77_06217: tRNA-Val [K14237]

Name of this pathway: Aminoacyl-tRNA biosynthesis - Streptomyces hundungensis
KEGG pathway shun00970
Class: Genetic Information Processing > Translation
